Pyrimidine catabolism in Lactobacillus equicursoris 66c
Subsystem of AGORA2 Lactobacillus equicursoris 66c, a genome-scale metabolic model of Lactobacillus equicursoris 66c, version 2.01. It holds 4 reactions and 4 genes.
Reactions are grouped by the subsystem they have in other AGORA2 strains.

- Cytidine + H2O + H+ => Ammonium + Uridine in the cytoplasm. Cytidine Deaminase (EC 3.5.4.5), encoded by BN146_RS10685.
- dCMP + H2O + H+ <=> dUMP + Ammonium in the cytoplasm. DCMP Deaminase (EC 3.5.4.12), encoded by BN146_RS04585 or BN146_RS05690.
- Deoxycytidine + H2O + H+ => Deoxyuridine + Ammonium in the cytoplasm. Deoxycytidine Deaminase (EC 3.5.4.5), encoded by BN146_RS10685.
- dUTP + H2O => dUMP + H+ + Diphosphate in the cytoplasm. DUTP Diphosphatase (EC 3.6.1.-, 3.6.1.23, 3.6.1.9), encoded by BN146_RS02385.